Pathway: Arginine and proline metabolism - Schistocerca gregaria (desert locust)
KEGG pathway sgre00330
Organism: Schistocerca gregaria (desert locust) (Eukaryotes > Animals > Insects > other Insecta)
Genes are placed on KEGG's reference pathway by orthology. The organism may not use every step.
Class: Metabolism > Amino acid metabolism

[Proline metabolism (module M00972, complete in this genome)]
1) L-Ornithine <=> L-Glutamate 5-semialdehyde. L-Ornithine + 2-Oxoglutarate <=> L-Glutamate 5-semialdehyde + L-Glutamate (R00667, EC 2.6.1.13). Catalysed by ornithine--oxo-acid transaminase: 126328060, Oat (126352958).
2) L-Glutamate 5-semialdehyde <=> (S)-1-Pyrroline-5-carboxylate. L-Glutamate 5-semialdehyde <=> (S)-1-Pyrroline-5-carboxylate + H2O (R03314). Non-enzymatic.
3) (S)-1-Pyrroline-5-carboxylate <=> L-Proline. L-Proline + NAD+ <=> (S)-1-Pyrroline-5-carboxylate + NADH + H+ (R01248, EC 1.5.1.2). Catalysed by pyrroline-5-carboxylate reductase: 126266997, P5cr-2 (126267473). Alternatively: L-Proline + NADP+ <=> (S)-1-Pyrroline-5-carboxylate + NADPH + H+ (R01251, EC 1.5.1.2). Catalysed by pyrroline-5-carboxylate reductase: 126266997, P5cr-2.
4) L-Proline => (S)-1-Pyrroline-5-carboxylate. L-Proline + Quinone <=> (S)-1-Pyrroline-5-carboxylate + Hydroquinone (R01253, EC 1.5.5.2). Catalysed by proline dehydrogenase: 126284399.

[Proline biosynthesis, glutamate => proline (module M00015, complete in this genome)]
1) L-Glutamate => L-Glutamyl 5-phosphate. ATP + L-Glutamate <=> ADP + L-Glutamyl 5-phosphate (R00239, EC 2.7.2.11). Catalysed by delta-1-pyrroline-5-carboxylate synthetase: P5CS (126276148).
2) L-Glutamyl 5-phosphate => L-Glutamate 5-semialdehyde. L-Glutamate 5-semialdehyde + Orthophosphate + NADP+ <=> L-Glutamyl 5-phosphate + NADPH + H+ (R03313, EC 1.2.1.41). Catalysed by delta-1-pyrroline-5-carboxylate synthetase: P5CS.
3) L-Glutamate 5-semialdehyde <=> (S)-1-Pyrroline-5-carboxylate. L-Glutamate 5-semialdehyde <=> (S)-1-Pyrroline-5-carboxylate + H2O (R03314). Non-enzymatic.
4) (S)-1-Pyrroline-5-carboxylate <=> L-Proline. Reaction R01251 (126266997, P5cr-2), as in step 3 of module M00972.

[Polyamine biosynthesis, arginine => ornithine => putrescine (module M00134, complete in this genome)]
1) L-Arginine => L-Ornithine. L-Arginine + H2O <=> L-Ornithine + Urea (R00551, EC 3.5.3.1). Catalysed by arginase: arg (126282460).
2) L-Ornithine => Putrescine. L-Ornithine <=> Putrescine + CO2 (R00670, EC 4.1.1.17). Catalysed by ornithine decarboxylase: 126278485, 126278695, 126278696, 126278697, 126278698, 126278699.

[GABA biosynthesis, eukaryotes, putrescine => GABA (module M00135, complete in this genome)]
1) Putrescine => N-Acetylputrescine. Reaction R01156. No gene is listed for this step.
2) N-Acetylputrescine => N4-Acetylaminobutanal. N-Acetylputrescine + H2O + Oxygen <=> N4-Acetylaminobutanal + Ammonia + Hydrogen peroxide (R04025, EC 1.4.3.4). Catalysed by monoamine oxidase: 126335010.
3) N4-Acetylaminobutanal => 4-Acetamidobutanoate. N4-Acetylaminobutanal + NAD+ + H2O <=> 4-Acetamidobutanoate + NADH + H+ (R05050, EC 1.2.1.3). Catalysed by aldehyde dehydrogenase (NAD+): Aldh (126281446), 126282043, 126282050; aldehyde dehydrogenase family 9 member A1: 126364944; aldehyde dehydrogenase family 7 member A1: 126266840, 126350022.
4) 4-Acetamidobutanoate => 4-Aminobutanoate. Reaction R01987. No gene is listed for this step.

[Polyamine biosynthesis, arginine => agmatine => putrescine => spermidine (module M00133, partly present)]
1) L-Arginine => Agmatine. Reaction R00566. No gene is listed for this step.
2) Agmatine => Putrescine. Reaction R01157. No gene is listed for this step.
3) New starting compound: S-Adenosyl-L-methionine => S-Adenosylmethioninamine. S-Adenosyl-L-methionine + H+ <=> S-Adenosylmethioninamine + CO2 (R00178, EC 4.1.1.50). Catalysed by S-adenosylmethionine decarboxylase: 126304687, SamDC (126335036).
4) S-Adenosylmethioninamine + Putrescine => Spermidine. S-Adenosylmethioninamine + Putrescine <=> 5'-Methylthioadenosine + Spermidine (R01920, EC 2.5.1.16). Catalysed by spermidine synthase: SpdS (126299319), 126326558.

[Further reactions]
- L-Glutamate 5-semialdehyde => L-Glutamate. L-Glutamate 5-semialdehyde + NADP+ + H2O <=> L-Glutamate + NADPH + H+ (R13148, EC 1.2.1.88). Catalysed by 1-pyrroline-5-carboxylate dehydrogenase: P5CDh1 (126299043), 126316722.
- L-Arginine => L-Arginine phosphate. ATP + L-Arginine <=> ADP + L-Arginine phosphate (R00554, EC 2.7.3.3). Catalysed by arginine kinase: Argk1 (126278249).
- L-Arginine => N(omega)-Hydroxyarginine. L-Arginine + Oxygen + NADPH + H+ <=> N(omega)-Hydroxyarginine + NADP+ + H2O (R00558, EC 1.14.13.39). Catalysed by nitric-oxide synthase, brain: 126266892, Nos (126339265).
- N(omega)-Hydroxyarginine => Nitric oxide. NADPH + 2 N(omega)-Hydroxyarginine + 2 Oxygen + H+ <=> NADP+ + 2 Nitric oxide + 2 L-Citrulline + 2 H2O (R00111, EC 1.14.13.39). Catalysed by nitric-oxide synthase, brain: 126266892, Nos.
- 4-Aminobutanoate => Homocarnosine. Homocarnosine + H2O <=> 4-Aminobutanoate + L-Histidine (R01992, EC 3.4.13.18). Catalysed by cytosolic nonspecific dipeptidase: Cndp2 (126267504).
- 4-Aminobutyraldehyde => 4-Aminobutanoate. 4-Aminobutyraldehyde + NADP+ + H2O <=> 4-Aminobutanoate + NADPH + H+ (R01986, EC 1.2.1.3). Catalysed by aldehyde dehydrogenase (NAD+): Aldh, 126282043, 126282050; aldehyde dehydrogenase family 9 member A1: 126364944; aldehyde dehydrogenase family 7 member A1: 126266840, 126350022.
- 4-Aminobutyraldehyde => 4-Aminobutanoate. 4-Aminobutyraldehyde + NAD+ + H2O <=> 4-Aminobutanoate + NADH + H+ (R02549, EC 1.2.1.3). Catalysed by aldehyde dehydrogenase (NAD+): Aldh, 126282043, 126282050; aldehyde dehydrogenase family 9 member A1: 126364944; aldehyde dehydrogenase family 7 member A1: 126266840, 126350022.
- Putrescine => N-Acetylputrescine. Acetyl-CoA + Putrescine <=> CoA + N-Acetylputrescine (R01154, EC 2.3.1.57). Catalysed by diamine N-acetyltransferase: 126328647, 126328683.
- S-Adenosylmethioninamine + Spermidine => Spermine. S-Adenosylmethioninamine + Spermidine <=> 5'-Methylthioadenosine + Spermine (R02869, EC 2.5.1.22). Catalysed by spermine synthase: 126284548, 126284808.
- L-Glutamate 5-semialdehyde => L-Glutamate. L-Glutamate 5-semialdehyde + NAD+ + H2O <=> L-Glutamate + NADH + H+ (R00245, EC 1.2.1.88). Catalysed by 1-pyrroline-5-carboxylate dehydrogenase: P5CDh1, 126316722.
- (S)-1-Pyrroline-5-carboxylate => L-Glutamate. (S)-1-Pyrroline-5-carboxylate + NAD+ + 2 H2O <=> L-Glutamate + NADH + H+ (R00707, EC 1.2.1.88). Catalysed by 1-pyrroline-5-carboxylate dehydrogenase: P5CDh1, 126316722.
- L-Proline => Hydroxyproline. L-Proline + 2-Oxoglutarate + Oxygen <=> Hydroxyproline + Succinate + CO2 (R01252, EC 1.14.11.2). Catalysed by prolyl 4-hydroxylase: 126320393, PH4alphaEFB (126336500).
- L-1-Pyrroline-3-hydroxy-5-carboxylate => Hydroxyproline. Hydroxyproline + NAD+ <=> L-1-Pyrroline-3-hydroxy-5-carboxylate + NADH + H+ (R03291, EC 1.5.1.2). Catalysed by pyrroline-5-carboxylate reductase: 126266997, P5cr-2.
- L-1-Pyrroline-3-hydroxy-5-carboxylate => Hydroxyproline. Hydroxyproline + NADP+ <=> L-1-Pyrroline-3-hydroxy-5-carboxylate + NADPH + H+ (R03293, EC 1.5.1.2). Catalysed by pyrroline-5-carboxylate reductase: 126266997, P5cr-2.
- L-4-Hydroxyglutamate semialdehyde => L-erythro-4-Hydroxyglutamate. L-erythro-4-Hydroxyglutamate + NADH + H+ <=> L-4-Hydroxyglutamate semialdehyde + NAD+ + H2O (R05051, EC 1.2.1.88). Catalysed by 1-pyrroline-5-carboxylate dehydrogenase: P5CDh1, 126316722.
- L-erythro-4-Hydroxyglutamate => (4R)-4-Hydroxy-2-oxoglutarate. L-erythro-4-Hydroxyglutamate + 2-Oxoglutarate <=> (4R)-4-Hydroxy-2-oxoglutarate + L-Glutamate (R05052, EC 2.6.1.1). Catalysed by aspartate aminotransferase, cytoplasmic: 126311233, 126354089, 126354736, 126354737, 126354849, 126355781, Got1 (126356262); aspartate aminotransferase, mitochondrial: Got2 (126272037), 126319940.
- (4R)-4-Hydroxy-2-oxoglutarate => Glyoxylate + Pyruvate. (4R)-4-Hydroxy-2-oxoglutarate <=> Pyruvate + Glyoxylate (R00471, EC 4.1.3.16). Catalysed by 4-hydroxy-2-oxoglutarate aldolase: 126355053.
- L-1-Pyrroline-3-hydroxy-5-carboxylate => L-erythro-4-Hydroxyglutamate. L-1-Pyrroline-3-hydroxy-5-carboxylate + NAD+ + 2 H2O <=> L-erythro-4-Hydroxyglutamate + NADH + H+ (R04444, EC 1.2.1.88). Catalysed by 1-pyrroline-5-carboxylate dehydrogenase: P5CDh1, 126316722.
- L-1-Pyrroline-3-hydroxy-5-carboxylate => L-erythro-4-Hydroxyglutamate. L-1-Pyrroline-3-hydroxy-5-carboxylate + NADP+ + 2 H2O <=> L-erythro-4-Hydroxyglutamate + NADPH + H+ (R04445, EC 1.2.1.88). Catalysed by 1-pyrroline-5-carboxylate dehydrogenase: P5CDh1, 126316722.
- D-Proline => 1-Pyrroline-2-carboxylate. D-Proline + Oxygen <=> 1-Pyrroline-2-carboxylate + Hydrogen peroxide (R02894, EC 1.4.3.3). Catalysed by D-amino-acid oxidase: Daao2 (126281672).

[Modules complete in this genome]
- Polyamine biosynthesis, arginine => ornithine => putrescine (M00134)
- GABA biosynthesis, eukaryotes, putrescine => GABA (M00135)
- Proline biosynthesis, glutamate => proline (M00015)
- Proline degradation, proline => glutamate (M00970)
- Proline metabolism (M00972)
